L-isoleucine biosynthesis in Lacticaseibacillus nasuensis JCM 17158

Class: Amino-acid biosynthesis. Proteins placed by automatic annotation (unreviewed entries).

Sub-pathway: L-isoleucine from 2-oxobutanoate
Step 4 of 4: branched-chain-amino-acid transaminase (EC 2.6.1.42). Genes: FD02_GL000061 (A0A0R1JHS4)
  L-isoleucine + 2-oxoglutarate = (S)-3-methyl-2-oxopentanoate + L-glutamate [RHEA:24801]
  L-leucine + 2-oxoglutarate = 4-methyl-2-oxopentanoate + L-glutamate [RHEA:18321]
  L-valine + 2-oxoglutarate = 3-methyl-2-oxobutanoate + L-glutamate [RHEA:24813]
